A KEGG organism pathway
Organism: Telluria mixta (Prokaryotes > Bacteria > Betaproteobacteria > Telluria)
Genes are placed on KEGG's reference pathway by orthology. The organism may not use every step.

Genes:
  P0M04_05530: HlyD family type I secretion periplasmic adaptor subunit [K11003]
  P0M04_09170: HlyD family efflux transporter periplasmic adaptor subunit [K11003]
  P0M04_05535: peptidase domain-containing ABC transporter [K11004]
  P0M04_09085: peptidase domain-containing ABC transporter [K11004]
  P0M04_11490: TolC family outer membrane protein [K12340]

The pathway described above: Pertussis - Telluria mixta
KEGG pathway tmj05133
Class: Human Diseases > Infectious disease: bacterial
